Purine catabolism in Lagierella massiliensis CSUR P2012
Subsystem of AGORA2 Lagierella massiliensis CSUR P2012, a genome-scale metabolic model of Lagierella massiliensis CSUR P2012, version 2.01. It holds 8 reactions and 4 genes.
Reactions are grouped by the subsystem they have in other AGORA2 strains.

reaction | equation | compartment | EC | gene rule | PMID
ADNUC: adenosine hydrolase | Adenosine + H2O => Adenine + D-ribose | cytoplasm | 3.2.2.8 | BN2746_RS03625 | -
PUNP2: Purine-Nucleoside Phosphorylase (Deoxyadenosine) | 2-deoxyadenosine + phosphate <=> 2-Deoxy-D-ribose 1-phosphate + Adenine | cytoplasm | 2.4.2.1 | BN2746_RS02645 | -
PUNP4: Purine-Nucleoside Phosphorylase (Deoxyguanosine) | Deoxyguanosine + phosphate <=> 2-Deoxy-D-ribose 1-phosphate + Guanine | cytoplasm | 2.4.2.1, 2.4.2.4 | BN2746_RS02645 | -
PUNP6: Purine-Nucleoside Phosphorylase (Deoxyinosine) | Deoxyinosine + phosphate <=> 2-Deoxy-D-ribose 1-phosphate + Hypoxanthine | cytoplasm | 2.4.2.1, 2.4.2.4 | BN2746_RS02645 | -
PUNP5: Purine-Nucleoside Phosphorylase (Inosine) | Inosine + phosphate <=> Hypoxanthine + alpha-D-Ribose 1-phosphate | cytoplasm | 2.4.2.1, 2.4.2.15 | BN2746_RS02645 | -
PUNP3: Purine-Nucleoside Phosphorylase (Guanosine) | Guanosine + phosphate <=> Guanine + alpha-D-Ribose 1-phosphate | cytoplasm | 2.4.2.1, 2.4.2.15 | BN2746_RS02645 | -
NTD11: 5-Nucleotidase (IMP) | H2O + IMP => Inosine + phosphate | cytoplasm | 3.1.3.5, 3.1.3.99 | BN2746_RS02485 | -
XPPTr: Xanthine phosphoribosyltransferase, reversible | Diphosphate + Xanthosine 5-phosphate <=> 5-Phospho-alpha-D-ribose 1-diphosphate + Xanthine | cytoplasm | 2.4.2.22, 2.4.2.8 | BN2746_RS01765 | -